AGORA2 Corynebacterium pseudodiphtheriticum ERR2221235: Fatty acid oxidation
Organism: Corynebacterium pseudodiphtheriticum ERR2221235
7 reactions and 2 genes.

1. acetyl-CoA C-acyltransferase (butanoyl-CoA) (r), EC 2.3.1.16
   Acetyl-CoA + Butanoyl-CoA ⇌ 3-Oxohexanoyl-CoA + CoA  (cytosol)
   Genes: (ERR2221235.contigs.RAST.CDS.609 or ERR2221235.contigs.RAST.CDS.1162) or (ERR2221235.contigs.RAST.CDS.1162 or ERR2221235.contigs.RAST.CDS.609)

2. acetyl-CoA C-acyltransferase (hexanoyl-CoA) (r), EC 2.3.1.16
   Acetyl-CoA + Hexanoyl-CoA (n-C6:0CoA) ⇌ 3-Oxooctanoyl-CoA + CoA  (cytosol)
   Genes: ERR2221235.contigs.RAST.CDS.609 or ERR2221235.contigs.RAST.CDS.1162

3. acetyl-CoA C-acyltransferase (octanoyl-CoA) (r), EC 2.3.1.16
   Acetyl-CoA + Octanoyl-CoA (n-C8:0CoA) ⇌ 3-Oxodecanoyl-CoA + CoA  (cytosol)
   Genes: ERR2221235.contigs.RAST.CDS.1162 or ERR2221235.contigs.RAST.CDS.609

4. acetyl-CoA C-acyltransferase (decanoyl-CoA) (r), EC 2.3.1.16
   Acetyl-CoA + Decanoyl-CoA (n-C10:0CoA) ⇌ 3-Oxododecanoyl-CoA + CoA  (cytosol)
   Genes: ERR2221235.contigs.RAST.CDS.1162 or ERR2221235.contigs.RAST.CDS.609

5. acetyl-CoA C-acyltransferase (dodecanoyl-CoA) (r), EC 2.3.1.16
   Acetyl-CoA + Dodecanoyl-CoA (n-C12:0CoA) ⇌ 3-Oxotetradecanoyl-CoA + CoA  (cytosol)
   Genes: ERR2221235.contigs.RAST.CDS.1162 or ERR2221235.contigs.RAST.CDS.609

6. acetyl-CoA C-acyltransferase (tetradecanoyl-CoA) (r), EC 2.3.1.16
   Acetyl-CoA + Tetradecanoyl-CoA (n-C14:0CoA) ⇌ 3-oxopalmitoyl-CoA(4-) + CoA  (cytosol)
   Genes: ERR2221235.contigs.RAST.CDS.609 or ERR2221235.contigs.RAST.CDS.1162

7. Malonyl Coenzyme A-Acp Transacylase, EC 2.3.1.85
   acyl carrier protein + Malonyl-CoA ⇌ CoA + Malonyl-[acyl-carrier protein]  (cytosol)